A KEGG organism pathway
Organism: Pseudonaja textilis (eastern brown snake) (Eukaryotes > Animals > Reptiles > Squamata)
Projected from a reference pathway through KEGG orthologs, so not all of it need apply to this organism.

Reactions:
* Phenylpyruvate <=> L-Phenylalanine. L-Phenylalanine + 2-Oxoglutarate <=> Phenylpyruvate + L-Glutamate (R00694, EC 2.6.1.1, 2.6.1.5). Catalysed by tyrosine aminotransferase: TAT (113448938); aspartate aminotransferase, cytoplasmic: GOT1 (113436699), GOT1L1 (113447204); aspartate aminotransferase, mitochondrial: GOT2 (113445343).
* Phenylpyruvate => 2-Hydroxyphenylacetate. Phenylpyruvate + Oxygen <=> 2-Hydroxyphenylacetate + CO2 (R01372, EC 1.13.11.27). Catalysed by 4-hydroxyphenylpyruvate dioxygenase: HPD (113448697).
* Phenylacetaldehyde <=> Phenylacetic acid. Phenylacetaldehyde + NAD+ + H2O <=> Phenylacetic acid + NADH + H+ (R02536, EC 1.2.1.5). Catalysed by aldehyde dehydrogenase (NAD(P)+): 113441089, 113441135.
* Phenylacetaldehyde <=> Phenylacetic acid. Phenylacetaldehyde + NADP+ + H2O <=> Phenylacetic acid + NADPH + H+ (R02537, EC 1.2.1.5). Catalysed by aldehyde dehydrogenase (NAD(P)+): 113441089, 113441135.
* Phenylpyruvate <=> 2-Hydroxy-3-phenylpropenoate (R01378, EC 5.3.2.1). Catalysed by phenylpyruvate tautomerase: MIF (113447047).
* L-Phenylalanine => Phenylpyruvate. L-Phenylalanine + H2O + Oxygen <=> Phenylpyruvate + Ammonia + Hydrogen peroxide (R00689, EC 1.4.3.2). Catalysed by L-amino-acid oxidase: 113449660, 113453618.
* L-Phenylalanine => Phenethylamine. L-Phenylalanine <=> Phenethylamine + CO2 (R00699, EC 4.1.1.28). Catalysed by aromatic-L-amino-acid/L-tryptophan decarboxylase: DDC (113437380).
* Phenethylamine <=> Phenylacetaldehyde. Phenethylamine + Oxygen + H2O <=> Phenylacetaldehyde + Ammonia + Hydrogen peroxide (R02613, EC 1.4.3.21). Catalysed by primary-amine oxidase: 113439728, 113449815.
* L-Phenylalanine => L-Tyrosine. Tetrahydrobiopterin + L-Phenylalanine + Oxygen <=> Dihydrobiopterin + L-Tyrosine + H2O (R01795, EC 1.14.16.1). Catalysed by phenylalanine-4-hydroxylase: PAH (113455294).

This pathway is Phenylalanine metabolism - Pseudonaja textilis (eastern brown snake).
KEGG pathway ptex00360
Class: Metabolism > Amino acid metabolism
